A KEGG organism pathway
Organism: Roseivivax marinus (Prokaryotes > Bacteria > Alphaproteobacteria > Roseivivax)
Derived from the reference map by orthology, which does not show that the pathway is active here.

Reaction sequence 1:
Step 1: D-Glyceraldehyde 3-phosphate + Pyruvate <=> 1-Deoxy-D-xylulose 5-phosphate. Pyruvate + D-Glyceraldehyde 3-phosphate <=> 1-Deoxy-D-xylulose 5-phosphate + CO2 (R05636, EC 2.2.1.7). Catalysed by 1-deoxy-D-xylulose-5-phosphate synthase: dxs (LVO79_14915).
Step 2: 1-Deoxy-D-xylulose 5-phosphate => 2-C-Methyl-D-erythritol 4-phosphate. 2-C-Methyl-D-erythritol 4-phosphate + NADP+ <=> 1-Deoxy-D-xylulose 5-phosphate + NADPH + H+ (R05688, EC 1.1.1.267). Catalysed by 1-deoxy-D-xylulose-5-phosphate reductoisomerase: dxr (LVO79_08930).
Step 3: 2-C-Methyl-D-erythritol 4-phosphate => 4-(Cytidine 5'-diphospho)-2-C-methyl-D-erythritol. 2-C-Methyl-D-erythritol 4-phosphate + CTP <=> 4-(Cytidine 5'-diphospho)-2-C-methyl-D-erythritol + Diphosphate (R05633, EC 2.7.7.60). Catalysed by 2-C-methyl-D-erythritol 4-phosphate cytidylyltransferase: ispD (LVO79_07890).
Step 4: 4-(Cytidine 5'-diphospho)-2-C-methyl-D-erythritol => 2-Phospho-4-(cytidine 5'-diphospho)-2-C-methyl-D-erythritol. 4-(Cytidine 5'-diphospho)-2-C-methyl-D-erythritol + ATP <=> 2-Phospho-4-(cytidine 5'-diphospho)-2-C-methyl-D-erythritol + ADP (R05634, EC 2.7.1.148). Catalysed by 4-diphosphocytidyl-2-C-methyl-D-erythritol kinase: LVO79_01195.
Step 5: 2-Phospho-4-(cytidine 5'-diphospho)-2-C-methyl-D-erythritol => 2-C-Methyl-D-erythritol 2,4-cyclodiphosphate. 2-Phospho-4-(cytidine 5'-diphospho)-2-C-methyl-D-erythritol <=> 2-C-Methyl-D-erythritol 2,4-cyclodiphosphate + CMP (R05637, EC 4.6.1.12). Catalysed by 2-C-methyl-D-erythritol 2,4-cyclodiphosphate synthase: ispF (LVO79_07885).
Step 6: 2-C-Methyl-D-erythritol 2,4-cyclodiphosphate => 1-Hydroxy-2-methyl-2-butenyl 4-diphosphate. 2-C-Methyl-D-erythritol 2,4-cyclodiphosphate + 2 Reduced ferredoxin <=> 1-Hydroxy-2-methyl-2-butenyl 4-diphosphate + H2O + 2 Oxidized ferredoxin (R08689, EC 1.17.7.1). Catalysed by (E)-4-hydroxy-3-methylbut-2-enyl-diphosphate synthase: ispG (LVO79_06615). Alternatively: 1-Hydroxy-2-methyl-2-butenyl 4-diphosphate + H2O + Oxidized flavodoxin <=> 2-C-Methyl-D-erythritol 2,4-cyclodiphosphate + Reduced flavodoxin (R10859, EC 1.17.7.3). Catalysed by (E)-4-hydroxy-3-methylbut-2-enyl-diphosphate synthase: ispG.
Step 7: 1-Hydroxy-2-methyl-2-butenyl 4-diphosphate => Isopentenyl diphosphate. 1-Hydroxy-2-methyl-2-butenyl 4-diphosphate + 2 Reduced ferredoxin + 2 H+ <=> Isopentenyl diphosphate + 2 Oxidized ferredoxin + H2O (R05884, EC 1.17.7.4). Catalysed by 4-hydroxy-3-methylbut-2-en-1-yl diphosphate reductase: ispH (LVO79_17730).
Step 8: Isopentenyl diphosphate <=> Dimethylallyl diphosphate (R01123, EC 5.3.3.2). Catalysed by isopentenyl-diphosphate Delta-isomerase: idi (LVO79_15105).

Reaction sequence 2:
Step 1: Dimethylallyl diphosphate + Isopentenyl diphosphate => Geranyl diphosphate. Dimethylallyl diphosphate + Isopentenyl diphosphate <=> Diphosphate + Geranyl diphosphate (R01658, EC 2.5.1.1). Catalysed by farnesyl diphosphate synthase: LVO79_14910; geranylgeranyl diphosphate synthase, type II: LVO79_17405.
Step 2: Geranyl diphosphate + Isopentenyl diphosphate => trans,trans-Farnesyl diphosphate. Geranyl diphosphate + Isopentenyl diphosphate <=> Diphosphate + trans,trans-Farnesyl diphosphate (R02003, EC 2.5.1.10). Catalysed by farnesyl diphosphate synthase: LVO79_14910; geranylgeranyl diphosphate synthase, type II: LVO79_17405.
Step 3: trans,trans-Farnesyl diphosphate + Isopentenyl diphosphate => Geranylgeranyl diphosphate. trans,trans-Farnesyl diphosphate + Isopentenyl diphosphate <=> Diphosphate + Geranylgeranyl diphosphate (R02061, EC 2.5.1.29). Catalysed by geranylgeranyl diphosphate synthase, type II: LVO79_17405.

Further reactions:
* Acetyl-CoA <=> Acetoacetyl-CoA. 2 Acetyl-CoA <=> CoA + Acetoacetyl-CoA (R00238, EC 2.3.1.16, 2.3.1.9). Catalysed by acetyl-CoA C-acetyltransferase: LVO79_01235, LVO79_03665, LVO79_07190, LVO79_15670, LVO79_19015, LVO79_16150.
* 1-Hydroxy-2-methyl-2-butenyl 4-diphosphate => Dimethylallyl diphosphate. Dimethylallyl diphosphate + 2 Oxidized ferredoxin + H2O <=> 1-Hydroxy-2-methyl-2-butenyl 4-diphosphate + 2 Reduced ferredoxin + 2 H+ (R08210, EC 1.17.7.4). Catalysed by 4-hydroxy-3-methylbut-2-en-1-yl diphosphate reductase: ispH.
* trans,trans-Farnesyl diphosphate => di-trans,poly-cis-Undecaprenyl diphosphate. trans,trans-Farnesyl diphosphate + 8 Isopentenyl diphosphate <=> di-trans,poly-cis-Undecaprenyl diphosphate + 8 Diphosphate (R06447, EC 2.5.1.31). Catalysed by undecaprenyl diphosphate synthase: uppS (LVO79_08940).
* trans,trans-Farnesyl diphosphate => all-trans-Octaprenyl diphosphate. trans,trans-Farnesyl diphosphate + 5 Isopentenyl diphosphate <=> all-trans-Octaprenyl diphosphate + 5 Diphosphate (R09248, EC 2.5.1.90). Catalysed by octaprenyl-diphosphate synthase: LVO79_01200.
* Geranylgeranyl diphosphate => Phytyl diphosphate. Geranylgeranyl diphosphate + 3 H+ + 3 NADPH <=> Phytyl diphosphate + 3 NADP+ (R02063, EC 1.3.1.83). Catalysed by geranylgeranyl diphosphate/geranylgeranyl-bacteriochlorophyllide a reductase: LVO79_15100.

Compounds on the reference map, across all species:
Pyruvate; Acetyl-CoA; D-Glyceraldehyde 3-phosphate; Isopentenyl diphosphate; Dimethylallyl diphosphate; Acetoacetyl-CoA; Geranyl diphosphate; Geranylgeranyl diphosphate; (S)-3-Hydroxy-3-methylglutaryl-CoA; (R)-Mevalonate; trans,trans-Farnesyl diphosphate; (R)-5-Phosphomevalonate; (2E,6E)-Farnesol; (R)-5-Diphosphomevalonate; all-trans-Hexaprenyl diphosphate; cis-1,4-Polyisoprene; 2-trans,6-trans-Farnesal; all-trans-Nonaprenyl diphosphate; all-trans-Octaprenyl diphosphate; all-trans-Heptaprenyl diphosphate; all-trans-Pentaprenyl diphosphate; Protein C-terminal S-farnesyl-L-cysteine; di-trans,poly-cis-Undecaprenyl diphosphate; Protein C-terminal S-farnesyl-L-cysteine methyl ester; Phytyl diphosphate; ditrans,polycis-Polyprenyl diphosphate; Polyprenol; 2-C-Methyl-D-erythritol 4-phosphate; 4-(Cytidine 5'-diphospho)-2-C-methyl-D-erythritol; 2-Phospho-4-(cytidine 5'-diphospho)-2-C-methyl-D-erythritol; 1-Deoxy-D-xylulose 5-phosphate; 2-C-Methyl-D-erythritol 2,4-cyclodiphosphate; 1-Hydroxy-2-methyl-2-butenyl 4-diphosphate; Isoprene; 2-cis,6-trans-Farnesyl diphosphate; all-trans-Decaprenyl diphosphate; trans,octacis-Decaprenyl diphosphate; Farnesylcysteine; 2-cis,6-cis-Farnesyl diphosphate; tritrans,heptacis-Undecaprenyl diphosphate; trans,polycis-Polyprenyl diphosphate; S-Farnesyl protein; trans,trans-Farnesyl phosphate; Isopentenyl phosphate; (R)-Mevalonate 3-phosphate; (R)-Mevalonate 3,5-bisphosphate; trans-Anhydromevalonate 5-phosphate

This pathway is Terpenoid backbone biosynthesis - Roseivivax marinus.
KEGG pathway rmh00900
Class: Metabolism > Metabolism of terpenoids and polyketides

Terpenoids, also known as isoprenoids, are a large class of natural products consisting of isoprene (C5) units. There are two biosynthetic pathways, the mevalonate pathway and the non-mevalonate pathway or the MEP/DOXP pathway, for the terpenoid building blocks: isopentenyl diphosphate (IPP) and dimethylallyl diphosphate (DMAPP). The action of prenyltransferases then generates higher-order building blocks: geranyl diphosphate (GPP), farsenyl diphosphate (FPP), and geranylgeranyl diphosphate (GGPP), which are the precursors of monoterpenoids (C10), sesquiterpenoids (C15), and diterpenoids (C20), respectively. Condensation of these building blocks gives rise to the precursors of sterols (C30) and carotenoids (C40). The MEP/DOXP pathway is absent in higher animals and fungi, but in green plants the MEP/DOXP and mevalonate pathways co-exist in separate cellular compartments. The MEP/DOXP pathway, operating in the plastids, is responsible for the formation of essential oil monoterpenes and linalyl acetate, some sesquiterpenes, diterpenes, and carotenoids and phytol. The mevalonate pathway, operating in the cytosol, gives rise to triterpenes, sterols, and most sesquiterpenes.

Modules complete in this genome:
* C10-C20 isoprenoid biosynthesis, bacteria (M00364)
* C5 isoprenoid biosynthesis, non-mevalonate pathway (M00096)

Related pathways:
* Glycolysis / Gluconeogenesis; Ubiquinone and other terpenoid-quinone biosynthesis; Cysteine and methionine metabolism; Carotenoid biosynthesis
